Organism: Lupinus albus
Source: MapMan bin assignment (PLAZA 5.0)

Genes assigned to this bin (1):
- Lalb_Chr23g0267731

MapMan bin: Protein biosynthesis > translation elongation > eEF2 mRNA-translocation factor activity > regulatory eEF2 diphthamide-modification > diphthamide biosynthesis co-chaperone (DPH4)
Identifier: 17.5.2.2.4
Parent bin: Protein biosynthesis > translation elongation > eEF2 mRNA-translocation factor activity > regulatory eEF2 diphthamide-modification
